Carbon fixation pathways in prokaryotes - Corynebacterium silvaticum
KEGG pathway csil00720
Organism: Corynebacterium silvaticum (Prokaryotes > Bacteria > Actinomycetota > Corynebacterium)
Projected from a reference pathway through KEGG orthologs, so not all of it need apply to this organism.
Class: Metabolism > Energy metabolism

## Phosphate acetyltransferase-acetate kinase pathway, acetyl-CoA => acetate (module M00579, complete in this genome)
1. Acetyl-CoA <=> Acetyl phosphate. Acetyl-CoA + Orthophosphate <=> CoA + Acetyl phosphate (R00230, EC 2.3.1.8). Catalysed by phosphate acetyltransferase: CBE74_10485.
2. Acetyl phosphate <=> Acetate. ATP + Acetate <=> ADP + Acetyl phosphate (R00315, EC 2.7.2.1). Catalysed by acetate kinase: CBE74_10480.

## Further reactions
- (S)-Methylmalonyl-CoA => (R)-Methylmalonyl-CoA. (R)-Methylmalonyl-CoA <=> (S)-Methylmalonyl-CoA (R02765, EC 5.1.99.1). Catalysed by methylmalonyl-CoA/ethylmalonyl-CoA epimerase: CBE74_05170.
- (R)-Methylmalonyl-CoA <=> Succinyl-CoA (R00833, EC 5.4.99.2). Catalysed by methylmalonyl-CoA mutase: CBE74_06400, CBE74_06405.
- Succinate <=> Fumarate. Quinone + Succinate <=> Hydroquinone + Fumarate (R02164, EC 1.3.5.1). Catalysed by succinate dehydrogenase flavoprotein subunit: sdhA (CBE74_01670); succinate dehydrogenase iron-sulfur subunit: CBE74_01675; succinate dehydrogenase cytochrome b subunit: CBE74_01665.
- Fumarate <=> (S)-Malate. (S)-Malate <=> Fumarate + H2O (R01082, EC 4.2.1.2). Catalysed by fumarate hydratase, class II: aspA (CBE74_04500).
- Phosphoenolpyruvate => Oxaloacetate. Orthophosphate + Oxaloacetate <=> H2O + Phosphoenolpyruvate + CO2 (R00345, EC 4.1.1.31). Catalysed by phosphoenolpyruvate carboxylase: CBE74_06590.
- Oxaloacetate => (S)-Malate. (S)-Malate + NAD+ <=> Oxaloacetate + NADH + H+ (R00342, EC 1.1.1.37). Catalysed by malate dehydrogenase: CBE74_09105.
- 2-Oxoglutarate => Isocitrate. Isocitrate + NADP+ <=> 2-Oxoglutarate + CO2 + NADPH + H+ (R00267, EC 1.1.1.42). Catalysed by isocitrate dehydrogenase: CBE74_02775.
- Isocitrate => cis-Aconitate. Isocitrate <=> cis-Aconitate + H2O (R01900, EC 4.2.1.3). Catalysed by aconitate hydratase A / 2-methylisocitrate dehydratase: CBE74_06455.
- cis-Aconitate => Citrate. Citrate <=> cis-Aconitate + H2O (R01325, EC 4.2.1.3). Catalysed by aconitate hydratase A / 2-methylisocitrate dehydratase: CBE74_06455.
- Formate + Tetrahydrofolate => 10-Formyltetrahydrofolate. Tetrahydrofolate + Formate + ATP <=> ADP + Orthophosphate + 10-Formyltetrahydrofolate (R00943, EC 6.3.4.3). Catalysed by formate--tetrahydrofolate ligase: CBE74_06280.
- 10-Formyltetrahydrofolate => 5,10-Methenyltetrahydrofolate. 5,10-Methenyltetrahydrofolate + H2O <=> 10-Formyltetrahydrofolate + H+ (R01655, EC 3.5.4.9). Catalysed by methylenetetrahydrofolate dehydrogenase (NADP+) / methenyltetrahydrofolate cyclohydrolase: CBE74_02720.
- 5,10-Methenyltetrahydrofolate => 5,10-Methylenetetrahydrofolate. 5,10-Methylenetetrahydrofolate + NADP+ <=> 5,10-Methenyltetrahydrofolate + NADPH (R01220, EC 1.5.1.5). Catalysed by methylenetetrahydrofolate dehydrogenase (NADP+) / methenyltetrahydrofolate cyclohydrolase: CBE74_02720.
- 5,10-Methylenetetrahydrofolate => 5-Methyltetrahydrofolate. 5-Methyltetrahydrofolate + NAD+ <=> 5,10-Methylenetetrahydrofolate + NADH + H+ (R07168, EC 1.5.1.54). Catalysed by methylenetetrahydrofolate reductase (NADH): CBE74_08270.

## Modules complete in this genome
- Phosphate acetyltransferase-acetate kinase pathway, acetyl-CoA => acetate (M00579)
